Organism: Corvus moneduloides. Proteins placed by automatic annotation (unreviewed entries).

Sub-pathway: (S)-allantoin from urate
Step 1 of 3: factor independent urate hydroxylase (EC 1.7.3.3). Genes: LOC116448077 (A0A8C3DWC3)
  urate + O2 + H2O = 5-hydroxyisourate + H2O2 [RHEA:21368]

Pathway: urate degradation (purine metabolism) in Corvus moneduloides.
